A KEGG organism pathway
Organism: Bombus huntii (Hunt bumble bee) (Eukaryotes > Animals > Insects > Hymenoptera)
Projected from a reference pathway through KEGG orthologs, so not all of it need apply to this organism.

[Interactions and regulation (reference wiring, genes placed by orthology)]
* ptc inhibits smo.
* hh binds 126863470 [BOI].
* hh activates ptc by binding.
* 126863470 [BOI] binds ptc.
* Su(fu) binds ci.
* cos binds ci, fu, Pka-C1/126869197 [PKA], CkIalpha/gish/126869578 [CSNK1E] and 126866102 [GSK3B].
* 126866102 [GSK3B] activates ci by phosphorylation.
* CkIalpha/gish/126869578 [CSNK1E] activates ci by phosphorylation.
* Pka-C1/126869197 [PKA] activates ci by phosphorylation.
* Smurf activates ptc.
* fu inhibits Su(fu).
* fu activates cos and ci by phosphorylation.
* Su(fu) inhibits ci.
* cos binds smo.
* CkIalpha/gish/126869578 [CSNK1E] activates smo by phosphorylation.
* Pka-C1/126869197 [PKA] activates smo by phosphorylation.
* Gprk2 activates smo by phosphorylation.
* The complex of slmb + Cul1 + SkpA + Roc1a ubiquitinates ci.
* ci represses expression of rdx/126871449 [SPOP], ptc, 126875177 [BMP4] and 126869542 [EN]/126869818 [EN].
* The complex of Cul3 + rdx/126871449 [SPOP] ubiquitinates ci.
* ci induces expression of rdx/126871449 [SPOP], ptc, 126875177 [BMP4] and 126869542 [EN]/126869818 [EN].

[Genes]
* ptc (126874945): protein patched isoform X1 [K06225]
* smo (126864693): protein smoothened isoform X1 [K06226]
* cos (126865950): kinesin-like protein costa [K06227]
* fu (126872489): serine/threonine-protein kinase fused [K06228; EC 2.7.11.1]
* Pka-C1 (126868940): cAMP-dependent protein kinase catalytic subunit 1 [K04345; EC 2.7.11.11]
* 126869197: cAMP-dependent protein kinase catalytic subunit 1-like [K04345; EC 2.7.11.11]
* CkIalpha (126870637): casein kinase I [K08957; EC 2.7.11.1]
* gish (126868845): casein kinase I isoform X1 [K08958; EC 2.7.11.1]
* 126869578: casein kinase I-like isoform X1 [K08960; EC 2.7.11.1]
* 126866102: glycogen synthase kinase-3 beta-like isoform X1 [K03083; EC 2.7.11.26]
* ci (126867666): transcriptional activator cubitus interruptus isoform X1 [K16799]
* Su(fu) (126870218): suppressor of fused homolog [K06229]
* slmb (126870281): beta-TrCP isoform X1 [K03362]
* Cul1 (126873155): cullin-1 [K03347]
* SkpA (126868213): S-phase kinase-associated protein 1 [K03094]
* Roc1a (126868869): RING-box protein 1A isoform X1 [K03868; EC 2.3.2.32]
* rdx (126869927): speckle-type POZ protein [K10523]
* 126871449: protein roadkill-like isoform X1 [K10523]
* 126875177: protein decapentaplegic-like [K04662]
* 126869542: rho GTPase-activating protein gacK-like [K09319]
* 126869818: homeobox protein engrailed-1a-like [K09319]
* hh (126870502): sonic hedgehog protein [K06224]
* rasp (126866407): protein-cysteine N-palmitoyltransferase HHAT [K24678; EC 2.3.1.-]
* 126868977: protein dispatched isoform X1 [K24680]
* 126863470: interference hedgehog-like isoform X1 [K20245]
* Smurf (126863967): E3 ubiquitin-protein ligase SMURF1 isoform X1 [K04678; EC 2.3.2.26]
* Gprk2 (126870476): G protein-coupled receptor kinase 2 [K08291; EC 2.7.11.16]
* Cul3 (126863615): cullin-3 [K03869]

This pathway is Hedgehog signaling pathway - fly - Bombus huntii (Hunt bumble bee).
KEGG pathway bhun04341
Class: Environmental Information Processing > Signal transduction
